FOXD4: predicted functional interactions
Reactome functional interaction network. Organism: Homo sapiens.

FOXD4 has a predicted functional interaction (classifier score) with FOXD2 (0.97), FOXD4L1 (0.98), FOXD4L3 (0.90), FOXD4L5 (0.89), FOXD4L6 (0.94), FOXE3 (0.89), FOXK1 (0.90), FOXK2 (0.90), FOXL1 (0.89), FOXN1 (0.89), FOXS1 (0.89), HOXC5 (0.90), MESP2 (0.89), PPP2CA (0.89), PRAME (0.91), SAP30BP (0.89), TAL2 (0.89), TBL1Y (0.90), ZBTB22 (0.89), ZBTB9 (0.91), ZNF276 (0.89), ZNF461 (0.89).